A KEGG organism pathway
Organism: Diuraphis noxia (Russian wheat aphid) (Eukaryotes > Animals > Insects > other Insecta)
Derived from the reference map by orthology, which does not show that the pathway is active here.

Reaction sequence 1:
Step 1: L-Methionine => S-Adenosyl-L-methionine. Orthophosphate + Diphosphate + S-Adenosyl-L-methionine <=> ATP + L-Methionine + H2O (R00177, EC 2.5.1.6). Catalysed by S-adenosylmethionine synthetase: 107162983, 107163875, 107169276.
Step 2: S-Adenosyl-L-methionine => S-Adenosyl-L-homocysteine. S-Adenosyl-L-methionine + DNA cytosine <=> S-Adenosyl-L-homocysteine + 5-Methylcytosine in DNA (R04858, EC 2.1.1.37). Catalysed by DNA (cytosine-5)-methyltransferase 1: 107172625, 107173325, 107173344.
Step 3: S-Adenosyl-L-homocysteine => L-Homocysteine. S-Adenosyl-L-homocysteine + H2O <=> Adenosine + L-Homocysteine (R00192, EC 3.13.2.1). Catalysed by adenosylhomocysteinase: AhcyL1 (107168997), Ahcy (107171274).
Step 4: L-Serine + L-Homocysteine => L-Cystathionine. L-Serine + L-Homocysteine <=> L-Cystathionine + H2O (R01290, EC 4.2.1.22). Catalysed by cystathionine beta-synthase: Cbs (107167969).

Reaction sequence 2 (genes listed for only part of it):
Step 1: L-Methionine => S-Adenosyl-L-methionine. Reaction R00177 (107162983, 107163875, 107169276), as in step 1 of reaction sequence 1.
Step 2: S-Adenosyl-L-methionine => S-Adenosylmethioninamine. S-Adenosyl-L-methionine + H+ <=> S-Adenosylmethioninamine + CO2 (R00178, EC 4.1.1.50). Catalysed by S-adenosylmethionine decarboxylase: SamDC (107164499).
Step 3: S-Adenosylmethioninamine => 5'-Methylthioadenosine. S-Adenosylmethioninamine + Putrescine <=> 5'-Methylthioadenosine + Spermidine (R01920, EC 2.5.1.16). Catalysed by spermidine synthase: 107165046, 107169934, 107173218.
Step 4: 5'-Methylthioadenosine => 5-Methylthio-D-ribose. Reaction R01401. No gene is listed for this step.
Step 5: 5-Methylthio-D-ribose => S-Methyl-5-thio-D-ribose 1-phosphate. Reaction R04143. No gene is listed for this step.
Alternative to steps 4-5: 5'-Methylthioadenosine => S-Methyl-5-thio-D-ribose 1-phosphate. 5'-Methylthioadenosine + Orthophosphate <=> Adenine + S-Methyl-5-thio-D-ribose 1-phosphate (R01402, EC 2.4.2.28). Catalysed by 5'-methylthioadenosine phosphorylase: Mtap (107165437).
Step 6: S-Methyl-5-thio-D-ribose 1-phosphate <=> S-Methyl-5-thio-D-ribulose 1-phosphate (R04420, EC 5.3.1.23). Catalysed by methylthioribose-1-phosphate isomerase: 107167284.
Step 7: S-Methyl-5-thio-D-ribulose 1-phosphate => 2,3-Diketo-5-methylthiopentyl-1-phosphate. S-Methyl-5-thio-D-ribulose 1-phosphate <=> 2,3-Diketo-5-methylthiopentyl-1-phosphate + H2O (R07392, EC 4.2.1.109). Catalysed by methylthioribulose-1-phosphate dehydratase: 107166868.
Step 8: 2,3-Diketo-5-methylthiopentyl-1-phosphate => 2-Hydroxy-3-keto-5-methylthiopentenyl-1-phosphate. Reaction R07393. No gene is listed for this step.
Step 9: 2-Hydroxy-3-keto-5-methylthiopentenyl-1-phosphate => 1,2-Dihydroxy-5-(methylthio)pent-1-en-3-one. Reaction R07394. No gene is listed for this step.
Alternative to steps 8-9: 2,3-Diketo-5-methylthiopentyl-1-phosphate => 1,2-Dihydroxy-5-(methylthio)pent-1-en-3-one. 2,3-Diketo-5-methylthiopentyl-1-phosphate + H2O <=> 1,2-Dihydroxy-5-(methylthio)pent-1-en-3-one + Orthophosphate (R07395, EC 3.1.3.77). Catalysed by enolase-phosphatase E1: Enoph (107163794).
Step 10: 1,2-Dihydroxy-5-(methylthio)pent-1-en-3-one => 4-Methylthio-2-oxobutanoic acid. 1,2-Dihydroxy-5-(methylthio)pent-1-en-3-one + Oxygen <=> 4-Methylthio-2-oxobutanoic acid + Formate (R07364, EC 1.13.11.54). Catalysed by 1,2-dihydroxy-3-keto-5-methylthiopentene dioxygenase: Adi1 (107163946).
Step 11: 4-Methylthio-2-oxobutanoic acid => L-Methionine. Reaction R07396 or R12507. No gene is listed for this step.

Further reactions:
L-Cystathionine => L-Homocysteine. L-Cystathionine + H2O <=> L-Homocysteine + Ammonia + Pyruvate (R01286, EC 4.4.1.13). Catalysed by kynurenine---oxoglutarate transaminase / cysteine-S-conjugate beta-lyase / glutamine---phenylpyruvate transaminase: 107161360, 107161381.
L-Cystathionine <=> L-Cysteine. L-Cystathionine + H2O <=> L-Cysteine + Ammonia + 2-Oxobutanoate (R01001, EC 4.4.1.1). Catalysed by cystathionine gamma-lyase: Cth (107169464), 107169465, 107170564.
1,2-Dihydroxy-5-(methylthio)pent-1-en-3-one => 3-(Methylthio)propanoate. 1,2-Dihydroxy-5-(methylthio)pent-1-en-3-one + Oxygen <=> 3-(Methylthio)propanoate + Formate + CO (R07363, EC 1.13.11.53). Catalysed by 1,2-dihydroxy-3-keto-5-methylthiopentene dioxygenase: Adi1.
L-Homocysteine => L-Methionine. S-Methyl-L-methionine + L-Homocysteine <=> 2 L-Methionine (R11063, EC 2.1.1.10). Catalysed by homocysteine S-methyltransferase: 107162344, 107165070.
2-Oxobutanoate <=> (S)-2-Aminobutanoate. (S)-2-Aminobutanoate + 2-Oxoglutarate <=> 2-Oxobutanoate + L-Glutamate (R10991, EC 2.6.1.42). Catalysed by branched-chain amino acid aminotransferase: Bcat (107163248).
(S)-2-Aminobutanoate => gamma-L-Glutamyl-L-2-aminobutyrate. ATP + L-Glutamate + (S)-2-Aminobutanoate <=> ADP + Orthophosphate + gamma-L-Glutamyl-L-2-aminobutyrate (R10993, EC 6.3.2.2). Catalysed by glutamate---cysteine ligase catalytic subunit: Gclc (107162321).
gamma-L-Glutamyl-L-2-aminobutyrate => Ophthalmate. ATP + gamma-L-Glutamyl-L-2-aminobutyrate + Glycine <=> ADP + Orthophosphate + Ophthalmate (R10994, EC 6.3.2.3). Catalysed by glutathione synthase: 107173843.
2-Oxobutanoate <=> (S)-2-Aminobutanoate. L-Alanine + 2-Oxobutanoate <=> Pyruvate + (S)-2-Aminobutanoate (R10992, EC 2.6.1.44). Catalysed by alanine-glyoxylate transaminase / (R)-3-amino-2-methylpropionate-pyruvate transaminase: 107162134.
L-Cysteine <=> Pyruvate. L-Cysteine + H2O <=> Hydrogen sulfide + Pyruvate + Ammonia (R00782, EC 4.4.1.1, 4.4.1.13). Catalysed by kynurenine---oxoglutarate transaminase / cysteine-S-conjugate beta-lyase / glutamine---phenylpyruvate transaminase: 107161360, 107161381; cystathionine gamma-lyase: Cth, 107169465, 107170564.
L-Cysteine => 3-Sulfino-L-alanine. L-Cysteine + Oxygen <=> 3-Sulfino-L-alanine (R00893, EC 1.13.11.20). Catalysed by cysteine dioxygenase: 107166124.
3-Sulfino-L-alanine => 3-Sulfinylpyruvate. 3-Sulfino-L-alanine + 2-Oxoglutarate <=> 3-Sulfinylpyruvate + L-Glutamate (R02619, EC 2.6.1.1). Catalysed by aspartate aminotransferase, cytoplasmic: Got1 (107173437); aspartate aminotransferase, mitochondrial: Got2 (107162363).
L-Cysteine <=> Mercaptopyruvate. L-Cysteine + 2-Oxoglutarate <=> Mercaptopyruvate + Glutamate (R00896, EC 2.6.1.1). Catalysed by aspartate aminotransferase, cytoplasmic: Got1; aspartate aminotransferase, mitochondrial: Got2.
L-Cysteate <=> 3-Sulfopyruvate. L-Cysteate + 2-Oxoglutarate <=> 3-Sulfopyruvate + L-Glutamate (R02433, EC 2.6.1.1). Catalysed by aspartate aminotransferase, cytoplasmic: Got1; aspartate aminotransferase, mitochondrial: Got2.
L-Cystine => Thiocysteine. L-Cystine + H2O <=> Pyruvate + Ammonia + Thiocysteine (R02408, EC 4.4.1.1, 4.4.1.13). Catalysed by kynurenine---oxoglutarate transaminase / cysteine-S-conjugate beta-lyase / glutamine---phenylpyruvate transaminase: 107161360, 107161381; cystathionine gamma-lyase: Cth, 107169465, 107170564.
O-Phospho-L-serine <=> 3-Phosphonooxypyruvate. O-Phospho-L-serine + 2-Oxoglutarate <=> 3-Phosphonooxypyruvate + L-Glutamate (R04173, EC 2.6.1.52). Catalysed by phosphoserine aminotransferase: 107162491.
3-Phosphonooxypyruvate <=> 3-Phospho-D-glycerate. 3-Phospho-D-glycerate + NAD+ <=> 3-Phosphonooxypyruvate + NADH + H+ (R01513, EC 1.1.1.95). Catalysed by D-3-phosphoglycerate dehydrogenase / 2-oxoglutarate reductase: 107167873.
(2R)-3-Sulfolactate <=> 3-Sulfopyruvate. (2R)-3-Sulfolactate + NAD+ <=> 3-Sulfopyruvate + NADH + H+ (R07136, EC 1.1.1.37). Catalysed by malate dehydrogenase: Mdh1 (107170335); malate dehydrogenase: Mdh2 (107161319).

Name of this pathway: Cysteine and methionine metabolism - Diuraphis noxia (Russian wheat aphid)
KEGG pathway dnx00270
Class: Metabolism > Amino acid metabolism

Modules complete in this genome:
Methionine degradation (M00035)
Cysteine biosynthesis, homocysteine + serine => cysteine (M00338)
